Clusters of the STRING functional association network
Organism: Cicer arietinum
Each line gives the genes, then the name.

LOC101488390, LOC101493671, LOC101496202, LOC101508038, LOC101492495 -> Uncharacterised conserved protein UCP036920, phosphoglycerate mutase, plant X4/Y4, and Cytidine to uridine editing
LOC101502290, LOC101502805, LOC101489160, LOC101505193, LOC101493320, LOC101513189 -> Chloroplast mRNA modification, and Cytidine to uridine editing
LOC101513720, LOC101504203, LOC101489503, LOC101488743, LOC101506402, LOC101497065, LOC101511662, LOC101511240, LOC101506866, LOC101509088, LOC101499389, LOC101490404, LOC101499504, LOC101513100, LOC101494430, LOC101488408, LOC101513334, LOC101509631 -> Mixed, incl. LIM domain, and Coenzyme A transport
LOC101489503, LOC101497065, LOC101499504, LOC101513100, LOC101488408, LOC101509631 -> Mixed, incl. rRNA primary transcript binding, and PORR family
LOC101513720, LOC101488743, LOC101511240, LOC101506866, LOC101499389 -> NFACT, RNA-binding domain, and LIM domain
LOC101490195, LOC101488958, LOC101504245, LOC101507724, LOC101494600, LOC101493458, LOC101507631, LOC101499448, LOC101500192, LOC113787790, LOC101494456 -> Mixed, incl. Metallothionein-like protein 3, and Histone-lysine N-methyltransferase SUVR4/SUVR1/SUVR2
LOC101488958, LOC101493458, LOC101507631, LOC101500192, LOC101494456 -> Mixed, incl. Histone-lysine N-methyltransferase SUVR4/SUVR1/SUVR2, and YhbY-like superfamily
LOC101492247, LOC101514383, LOC101496799, LOC101508613, LOC101507358, LOC101499956, LOC101499465, LOC101510689, LOC101505025, LOC101489956, LOC101514150, LOC101501078, LOC101509529, LOC101509852, LOC101512233, LOC101506464, LOC101496257, LOC101492946, LOC101512798, LOC101512480, LOC101496299, LOC101511587, LOC101496595, LOC101508939, LOC101505000, LOC101515033, LOC101503637, LOC101489110, LOC101511326 -> Mixed, incl. Protein of unknown function DUF599, and Disordered region downstream of MFMR
LOC101492247, LOC101514383, LOC101496799, LOC101508613, LOC101507358, LOC101499465, LOC101510689, LOC101505025, LOC101489956, LOC101514150, LOC101501078, LOC101506464, LOC101496257, LOC101492946, LOC101496299, LOC101511587, LOC101496595, LOC101508939, LOC101505000, LOC101515033, LOC101503637, LOC101489110, LOC101511326 -> Mixed, incl. Protein of unknown function DUF599, and Disordered region downstream of MFMR
LOC101492247, LOC101496799, LOC101508613, LOC101507358, LOC101499465, LOC101510689, LOC101505025, LOC101489956, LOC101514150, LOC101492946, LOC101496299, LOC101511587, LOC101496595, LOC101508939, LOC101505000, LOC101511326 -> Mixed, incl. Protein of unknown function DUF599, and Disordered region downstream of MFMR
LOC101496799, LOC101489956, LOC101511587, LOC101496595, LOC101508939, LOC101511326 -> Mixed, incl. Disordered region downstream of MFMR, and E+ motif
LOC101503674, LOC101504666, LOC101498145, LOC101497838, LOC101510578, LOC101501477, LOC101491976, LOC101515575, LOC101510819, LOC101498767, LOC101494620, LOC101497994, LOC101488253, LOC101510549, LOC101513761, LOC101507569, LOC101512293, LOC101496855, LOC101502320 -> Clp protease, and Clp ATPase, C-terminal
LOC101492247, LOC101499465, LOC101505025, LOC101492946, LOC101496299 -> Mixed, incl. Uncharacterised protein family UPF0114, and Protein of unknown function DUF599
LOC101514383, LOC101506464, LOC101496257, LOC101515033, LOC101503637 -> Positive regulation of ERAD pathway, and The RING-variant domain is a C4HC3 zinc-finger like motif found in a number of cellular and viral proteins. Some of these proteins have been shown both in vivo and in vitro to have ubiquitin E3 ligase activity.
LOC101499956, LOC101509529, LOC101509852, LOC101512233, LOC101512798, LOC101512480 -> Protein of unknown function DUF599
LOC101498145, LOC101497838, LOC101501477, LOC101491976, LOC101515575, LOC101494620, LOC101497994, LOC101488253, LOC101510549, LOC101513761, LOC101507569, LOC101512293, LOC101496855, LOC101502320 -> Clp protease, and ATP-dependent Clp protease ATP-binding subunit CLPT1/2
LOC101511259, LOC101509214, LOC101490751, LOC101507632, LOC101508309, LOC101507366, LOC101510568, LOC101513460, LOC101503487, LOC101495422, LOC101513466, LOC101490908, LOC101514676, LOC101494372, LOC101513382, LOC101509943, LOC101513165, LOC101513791, LOC101511026, LOC101506320, LOC101495344, LOC101495018, LOC101499799, LOC101511047, LOC101504828, LOC101489440, LOC101488884, LOC101503315, LOC101505156, LOC101506022, LOC101509225, LOC101499222, LOC101515397, LOC101498691, LOC101502830, LOC101496938, LOC101494447, LOC101500936, LOC101508527, LOC101512727, LOC101488517, LOC101509763, LOC105851274, LOC101496600, LOC101497379, LOC101506403, LOC101515435, LOC105852179, LOC101504289, LOC101488353, LOC101494709, LOC101501538, LOC101495092, LOC101492982 -> Mixed, incl. CRAL-TRIO lipid binding domain, and tRNA splicing, via endonucleolytic cleavage and ligation
LOC101511259, LOC101509214, LOC101507632, LOC101508309, LOC101507366, LOC101510568, LOC101513460, LOC101513466, LOC101490908, LOC101514676, LOC101494372, LOC101509943, LOC101506320, LOC101489440, LOC101488884, LOC101515397, LOC101502830, LOC101496938, LOC101494447, LOC101500936, LOC101508527, LOC101512727, LOC101488517, LOC105851274, LOC101496600, LOC101515435, LOC105852179, LOC101504289, LOC101488353, LOC101501538, LOC101492982 -> CRAL-TRIO lipid binding domain, and Chaperonin-like RbcX
LOC101511259, LOC101509214, LOC101507632, LOC101507366, LOC101513460, LOC101514676, LOC101494372, LOC101509943, LOC101506320, LOC101489440, LOC101488884, LOC101515397, LOC101496938, LOC101494447, LOC101500936, LOC101508527, LOC101488517, LOC101496600, LOC101504289, LOC101501538 -> CRAL-TRIO lipid binding domain
LOC101509214, LOC101507366, LOC101513460, LOC101509943, LOC101489440, LOC101515397, LOC101496938, LOC101508527, LOC101488517, LOC101504289, LOC101501538 -> Domain in homologues of a S. cerevisiae phosphatidylinositol transfer protein (Sec14p)
LOC101509214, LOC101507366, LOC101509943, LOC101504289, LOC101501538 -> Domain in homologues of a S. cerevisiae phosphatidylinositol transfer protein (Sec14p)
LOC101498145, LOC101497838, LOC101491976, LOC101497994, LOC101510549, LOC101513761, LOC101496855, LOC101502320 -> Clp protease
LOC101511259, LOC101514676, LOC101506320, LOC101494447, LOC101496600 -> GDAP2, macro domain, and Chaperonin-like RbcX
LOC101508309, LOC101510568, LOC101513466, LOC101490908, LOC101502830, LOC101512727, LOC105851274, LOC101515435, LOC101488353, LOC101492982 -> Mixed, incl. GOLD domain superfamily, and PHD finger protein 12
LOC101510568, LOC101512727, LOC105851274, LOC101515435, LOC101488353 -> Mixed, incl. PHD finger protein 12, and Ribonuclease T2, His active site 2
LOC101508309, LOC101513466, LOC101490908, LOC101502830, LOC101492982 -> Mixed, incl. GOLD domain superfamily, and Cytidine to uridine editing
LOC101490751, LOC101503487, LOC101495422, LOC101513382, LOC101513165, LOC101513791, LOC101511026, LOC101495344, LOC101495018, LOC101499799, LOC101511047, LOC101504828, LOC101503315, LOC101505156, LOC101506022, LOC101509225, LOC101499222, LOC101498691, LOC101509763, LOC101497379, LOC101506403, LOC101494709, LOC101495092 -> Mixed, incl. tRNA splicing, via endonucleolytic cleavage and ligation, and Domain in transcription factors and synapse-associated proteins
LOC101503487, LOC101513382, LOC101513791, LOC101495018, LOC101499799, LOC101511047, LOC101504828, LOC101503315, LOC101505156, LOC101506022, LOC101509225, LOC101499222, LOC101498691, LOC101497379, LOC101494709, LOC101495092 -> Mixed, incl. tRNA splicing, via endonucleolytic cleavage and ligation, and Gamma-glutamylaminecyclotransferase
LOC101513382, LOC101513791, LOC101495018, LOC101499799, LOC101504828, LOC101503315, LOC101505156, LOC101499222, LOC101497379, LOC101494709, LOC101495092 -> Mixed, incl. tRNA splicing, via endonucleolytic cleavage and ligation, and Metabolite repair
LOC101504828, LOC101503315, LOC101505156, LOC101499222, LOC101497379, LOC101495092 -> tRNA splicing, via endonucleolytic cleavage and ligation
LOC101503487, LOC101511047, LOC101506022, LOC101509225, LOC101498691 -> Gamma-glutamylaminecyclotransferase, and Thioredoxin-like
LOC101515703, LOC101493245, LOC101498118, LOC101497344, LOC101510439, LOC101511740, LOC101514869, LOC101506069, LOC101497370, LOC101499349, LOC101499782, LOC101492970, LOC101504910, LOC101499880, LOC101514134, LOC101490054, LOC101503534, LOC101502366, LOC101505562, LOC101507830, LOC101499398, LOC101513290, LOC101488659, LOC101493007, LOC101511054, LOC101490200, LOC101491702, LOC101490210, LOC101503446, LOC101510313, LOC101495932, LOC101514851, LOC101489797, LOC101489244, LOC101504232, LOC101499564, LOC101499264, LOC101504331, LOC105852011, LOC101494802, LOC101508246, LOC105852425, LOC101490439, LOC101512148, GRP1, LOC101494068, LOC101490110, LOC101502697, LOC113786652 -> Mixed, incl. RNA-binding protein ZFP36-like, and LIM domain
LOC101515703, LOC101498118, LOC101497344, LOC101511740, LOC101514869, LOC101499349, LOC101492970, LOC101514134, LOC101505562, LOC101499398, LOC101493007, LOC101511054, LOC101490200, LOC101491702, LOC101503446, LOC101495932, LOC101514851, LOC101504232, LOC101499564, LOC101504331, LOC105852011, LOC101508246, LOC105852425, LOC101512148, LOC101494068, LOC101490110 -> Mixed, incl. Phytosulfokine, and DVL family
LOC101515703, LOC101498118, LOC101511740, LOC101514869, LOC101499349, LOC101492970, LOC101514134, LOC101499398, LOC101493007, LOC101490200, LOC101491702, LOC101503446, LOC101514851, LOC101504232, LOC105852011, LOC105852425, LOC101512148, LOC101490110 -> Mixed, incl. Phytosulfokine, and DVL family
LOC101514869, LOC101499398, LOC101493007, LOC101491702, LOC101503446, LOC101514851, LOC101504232, LOC105852425, LOC101512148, LOC101490110 -> Mixed, incl. Thaumatin, conserved site, and Copper-dependent monooxygenases, DOMON domain
LOC101493007, LOC101491702, LOC101503446, LOC105852425, LOC101512148 -> Proteolipid membrane potential modulator, and CAP domain
LOC101515703, LOC101498118, LOC101511740, LOC101499349, LOC101492970, LOC101490200 -> DVL family, and Cysteine-rich transmembrane CYSTM domain
LOC101497344, LOC101511054, LOC101495932, LOC101504331, LOC101508246 -> E3 ubiquitin-protein ligase MARCH-like, and E3 ubiquitin ligase BIG BROTHER-like
LOC101493245, LOC101510439, LOC101506069, LOC101497370, LOC101499782, LOC101504910, LOC101499880, LOC101490054, LOC101502366, LOC101507830, LOC101513290, LOC101488659, LOC101490210, LOC101510313, LOC101489797, LOC101489244, LOC101499264, LOC101490439, LOC101502697 -> RNA-binding protein ZFP36-like, and LIM domain
LOC101493245, LOC101506069, LOC101497370, LOC101504910, LOC101499880, LOC101490054, LOC101507830, LOC101513290, LOC101488659, LOC101490210, LOC101489797, LOC101489244, LOC101499264 -> RNA-binding protein ZFP36-like, and LIM domain
